Organism: Oenanthe oenanthe. Proteins placed by automatic annotation (unreviewed entries).

Member: aldose 1-epimerase (EC 5.1.3.3). Genes: Galm (OENOEN_R01908, A0A7L1DWW9)
  alpha-D-glucose = beta-D-glucose [RHEA:10264]
  alpha-D-galactose = beta-D-galactose [RHEA:28675]
Member: UDP-glucose--hexose-1-phosphate uridylyltransferase (EC 2.7.7.12). Genes: Galt (OENOEN_R02644, A0A7L1DZ86)
  alpha-D-galactose 1-phosphate + UDP-alpha-D-glucose = alpha-D-glucose 1-phosphate + UDP-alpha-D-galactose [RHEA:13989]
Member: UDP-glucose 4-epimerase (EC 5.1.3.2); UDP-N-acetylglucosamine 4-epimerase (EC 5.1.3.7). Genes: Gale (OENOEN_R04971, A0A7L1E3T5)
  UDP-alpha-D-glucose = UDP-alpha-D-galactose [RHEA:22168]
  UDP-N-acetyl-alpha-D-glucosamine = UDP-N-acetyl-alpha-D-galactosamine [RHEA:20517]

Pathway: galactose metabolism (carbohydrate metabolism) in Oenanthe oenanthe.
